PlantSEED subsystem: UDP-D-galacturonate biosynthesis

Organism: Ostreococcus lucimarinus. PlantSEED functional roles with their genes and reactions; genes were assigned by protein similarity to curated Arabidopsis enzymes.

UDP-sugar pyrophosphorylase (EC 2.7.7.64)
  genes: 51241, 52106, 26644
  UTP + H+ + beta-L-Arabinose 1-phosphate <=> PPi + UDP-L-ARABINOSE
  PPi + UDPgalacturonate <=> UTP + H+ + D-Galacturonate 1-phosphate
  UTP + H+ + 1-Phospho-alpha-D-glucuronate <=> PPi + UDPglucuronate
UDP-glucuronate 4-epimerase (EC 5.1.3.6)
  genes: 119784, 14357
  UDPglucuronate <=> UDPgalacturonate

Class: Carbohydrates

MetaCyc pathways covered: UDP-α-D-galacturonate biosynthesis II (from D-galacturonate); UDP-α-D-galacturonate biosynthesis I (from UDP-D-glucuronate)